Carbohydrate-active enzymes of one genome, by CAZy family (locus or protein name [GenBank protein]).
Glycoside Hydrolases (GH) in 35 proteins; GlycosylTransferases (GT) in 35 proteins; Carbohydrate Esterases (CE) in 2 proteins; Carbohydrate-Binding Modules (CBM) in 11 proteins

GH1
  OSV15_23225 [WAE52531.1]
GH3
  OSV15_15635 (BglX) [WAE54934.1]
  OSV15_09580 (NagZ) [WAE54383.1]
GH5
  OSV15_08015 [WAE54099.1]
  OSV15_13965 [WAE50794.1]
GH13
  OSV15_12415 [WAE50510.1]
  OSV15_02735 [WAE53133.1]
  OSV15_12345 [WAE50496.1]
  OSV15_02730 [WAE53132.1]
  OSV15_19460 [WAE51821.1]
  OSV15_19425 [WAE51814.1]
  OSV15_00315 (TreS) [WAE52666.1]
  OSV15_12410 (TreS) [WAE50509.1]
GH13+CBM20
  OSV15_19470 [WAE51823.1]
GH23
  OSV15_11135 [WAE54674.1]
  OSV15_18110 (MltF) [WAE51569.1]
  OSV15_13930 [WAE50787.1]
  OSV15_16440 [WAE51253.1]
  OSV15_01170 [WAE52829.1]
GH23+CBM50+CBM50+CBM50
  OSV15_12825 [WAE50588.1]
GH37
  OSV15_21785 (TreF) [WAE52259.1]
GH39
  OSV15_09750 [WAE54417.1]
GH73
  OSV15_07765 (FlgJ) [WAE54053.1]
GH77
  OSV15_12340 (MalQ) [WAE50495.1]
GH103
  OSV15_21115 (MltB) [WAE54964.1]
  OSV15_21080 [WAE52123.1]
GH186
  OSV15_15630 [WAE54933.1]
GHnc
  OSV15_14415 [WAE50874.1]
  OSV15_06450 [WAE53830.1]
  OSV15_15070 (MltG) [WAE51000.1]
  OSV15_21110 [WAE52129.1]
GT1
  OSV15_21690 [WAE52241.1]
GT2
  OSV15_15625 (MdoH) [WAE51106.1]
  OSV15_03190 [WAE54829.1]
  OSV15_09720 [WAE54411.1]
  OSV15_00380 [WAE52679.1]
  OSV15_21525 [WAE52208.1]
  OSV15_01685 (BcsA) [WAE52927.1]
  OSV15_13990 [WAE50799.1]
  OSV15_21435 [WAE52192.1]
  OSV15_09780 [WAE54423.1]
GT2+GT4
  OSV15_21400 [WAE52185.1]
GT4
  OSV15_23235 [WAE52533.1]
  OSV15_21555 [WAE52214.1]
  OSV15_09745 [WAE54416.1]
  OSV15_09760 [WAE54419.1]
  OSV15_08175 [WAE54128.1]
  OSV15_09735 [WAE54414.1]
GT5
  OSV15_12330 (GlgA) [WAE50493.1]
GT9
  OSV15_21560 (WaaC) [WAE52215.1]
  OSV15_21565 (WaaF) [WAE52216.1]
GT19
  OSV15_08545 (LpxB) [WAE54193.1]
GT20
  OSV15_18845 (OtsA) [WAE51708.1]
GT26
  OSV15_13995 [WAE50800.1]
GT28
  OSV15_05320 (MurG) [WAE53615.1]
GT30
  OSV15_21455 (WaaA) [WAE52195.1]
GT35
  OSV15_01930 [WAE52976.1]
  OSV15_10690 (GlgP) [WAE54588.1]
GT51
  OSV15_03050 [WAE53192.1]
  OSV15_22255 (MtgA) [WAE52346.1]
  OSV15_18985 (MrcB) [WAE51731.1]
GT104
  OSV15_14060 (EarP) [WAE50813.1]
GT119
  OSV15_21120 (RodA) [WAE54965.1]
  OSV15_05315 (FtsW) [WAE53614.1]
GT121
  OSV15_21510 [WAE52206.1]
CE4
  OSV15_18195 (PuuE) [WAE51583.1]
CE11
  OSV15_05350 (LpxC) [WAE53621.1]
CBM41+CBM48+GH13
  OSV15_17195 (PulA) [WAE51401.1]
CBM48+GH13
  OSV15_12405 (GlgB) [WAE50508.1]
  OSV15_12355 (GlgX) [WAE50498.1]
  OSV15_12335 (TreZ) [WAE50494.1]
CBM50
  OSV15_22980 [WAE52482.1]
  OSV15_20310 [WAE54959.1]
  OSV15_00265 [WAE52657.1]
  OSV15_08820 [WAE54876.1]

The entry described above is Stutzerimonas frequens TF18.